Protoheme biosynthesis in Candidatus Thiothrix singaporensis

Class: Porphyrin-containing compound metabolism. Proteins placed by automatic annotation (unreviewed entries).

Other members. Genes: HZT40_18850 (A0A7L6AVV9)
